AGORA2 Collinsella aerofaciens ERR2230156: Terpenoid backbone biosynthesis
Organism: Collinsella aerofaciens ERR2230156
13 reactions and 8 genes.

1. 1-deoxy-D-xylulose 5-phosphate synthase (DXPS), EC 4.1.3.37
   Glyceraldehyde 3-phosphate + H+ + Pyruvate -> CO2 + 1-deoxy-D-xylulose 5-phosphate  (cytosol)
   Genes: ERR2230156.contigs.RAST.CDS.1146

2. 1-deoxy-D-xylulose reductoisomerase, reversible (DXPRIr), EC 1.1.1.267
   1-deoxy-D-xylulose 5-phosphate + H+ + NADPH <-> 2-C-methyl-D-erythritol 4-phosphate + NADP+  (cytosol)
   Genes: ERR2230156.contigs.RAST.CDS.1689

3. 2-C-methyl-D-erythritol 4-phosphate cytidylyltransferase (MEPCT), EC 2.7.7.60
   2-C-methyl-D-erythritol 4-phosphate + CTP + H+ -> 4-(cytidine 5-diphospho)-2-C-methyl-D-erythritol + Diphosphate  (cytosol)
   Genes: ERR2230156.contigs.RAST.CDS.1999 or ERR2230156.contigs.RAST.CDS.258

4. 4-(cytidine 5-diphospho)-2-C-methyl-D-erythritol kinase (CDPMEK), EC 2.7.1.148
   4-(cytidine 5-diphospho)-2-C-methyl-D-erythritol + ATP -> 2-phospho-4-(cytidine 5-diphospho)-2-C-methyl-D-erythritol + ADP + H+  (cytosol)
   Genes: ERR2230156.contigs.RAST.CDS.275

5. 2-C-methyl-D-erythritol 2,4-cyclodiphosphate synthase (MECDPS), EC 4.6.1.12
   2-phospho-4-(cytidine 5-diphospho)-2-C-methyl-D-erythritol -> 2-C-methyl-D-erythritol 2,4-cyclodiphosphate + CMP  (cytosol)
   Genes: ERR2230156.contigs.RAST.CDS.257

6. 2C-methyl-D-erythritol 2,4 cyclodiphosphate dehydratase (MECDPDH2), EC 1.17.7.1
   2-C-methyl-D-erythritol 2,4-cyclodiphosphate + NADH -> 1-hydroxy-2-methyl-2-(E)-butenyl 4-diphosphate + H2O + NAD+  (cytosol)
   Genes: ERR2230156.contigs.RAST.CDS.1691

7. 1-hydroxy-2-methyl-2-(E)-butenyl 4-diphosphate reductase (dmpp) (DMPPS), EC 1.17.1.2
   1-hydroxy-2-methyl-2-(E)-butenyl 4-diphosphate + H+ + NADH -> Dimethylallyl diphosphate + H2O + NAD+  (cytosol)
   Genes: ERR2230156.contigs.RAST.CDS.1769

8. 4-hydroxy-3-methylbut-2-enyl diphosphate reductase (NADP), reversible (DMPPS2r), EC 1.17.1.2
   1-hydroxy-2-methyl-2-(E)-butenyl 4-diphosphate + H+ + NADPH <-> Dimethylallyl diphosphate + H2O + NADP+  (cytosol)
   Genes: ERR2230156.contigs.RAST.CDS.1769

9. 1-hydroxy-2-methyl-2-(E)-butenyl 4-diphosphate reductase (ipdp) (IPDPS), EC 1.17.1.2
   1-hydroxy-2-methyl-2-(E)-butenyl 4-diphosphate + H+ + NADH -> H2O + Isopentenyl diphosphate + NAD+  (cytosol)
   Genes: ERR2230156.contigs.RAST.CDS.1769

10. all-trans-Heptaprenyltransferase (HETT), EC 2.5.1.90
   all-trans-Heptaprenyl diphosphate + Isopentenyl diphosphate -> all-trans-Octaprenyl diphosphate + Diphosphate  (cytosol)

11. trans-hexaprenyltranstransferase (HEXTT), EC 2.5.1.30
   all-trans-Hexaprenyl diphosphate + Isopentenyl diphosphate -> all-trans-Heptaprenyl diphosphate + Diphosphate  (cytosol)

12. Hexaprenyl-pyrophosphate-synthase (IPFPHS), EC 2.5.1.83
   Farnesyl diphosphate + 3 Isopentenyl diphosphate -> all-trans-Hexaprenyl diphosphate + 3 Diphosphate  (cytosol)

13. isopentenyl-diphosphateNAD(P)+ oxidoreductase (IPDPS2), EC 1.17.1.2
   1-hydroxy-2-methyl-2-(E)-butenyl 4-diphosphate + H+ + NADPH -> H2O + Isopentenyl diphosphate + NADP+  (cytosol)
   Genes: ERR2230156.contigs.RAST.CDS.1769

Genes: ERR2230156.contigs.RAST.CDS.275, ERR2230156.contigs.RAST.CDS.1769, ERR2230156.contigs.RAST.CDS.1689, ERR2230156.contigs.RAST.CDS.1146, ERR2230156.contigs.RAST.CDS.1691, ERR2230156.contigs.RAST.CDS.257, ERR2230156.contigs.RAST.CDS.1999, ERR2230156.contigs.RAST.CDS.258